IMP biosynthesis via salvage pathway in Rhodopirellula bahusiensis

Class: Purine metabolism. Proteins placed by automatic annotation (unreviewed entries).

Sub-pathway: IMP from hypoxanthine
Step 1 of 1: hypoxanthine phosphoribosyltransferase (EC 2.4.2.8). Genes: hpt (CEE69_13970, A0A2G1W671)
  GMP + diphosphate = guanine + 5-phospho-alpha-D-ribose 1-diphosphate [RHEA:25424]
  IMP + diphosphate = hypoxanthine + 5-phospho-alpha-D-ribose 1-diphosphate [RHEA:17973]
